Organism: Enemella dayhoffiae. Proteins placed by automatic annotation (unreviewed entries).

Member: 3-carboxyethylcatechol 2,3-dioxygenase (EC 1.13.11.16). Genes: mhpB (CGZ93_02475, A0A255HFS5)
  (2E)-3-(2,3-dihydroxyphenyl)prop-2-enoate + O2 = (2Z,4E,7E)-2-hydroxy-6-oxonona-2,4,7-trienedioate + H(+) [RHEA:25054]
  3-(2,3-dihydroxyphenyl)propanoate + O2 = (2Z,4E)-2-hydroxy-6-oxonona-2,4-dienedioate + H(+) [RHEA:23840]

Pathway: 3-phenylpropanoate degradation (aromatic compound metabolism) in Enemella dayhoffiae.
